L-histidine degradation into L-glutamate in Ferrimonas aestuarii

Class: Amino-acid degradation. Proteins placed by automatic annotation (unreviewed entries).

Sub-pathway: N-formimidoyl-L-glutamate from L-histidine
Step 1 of 3: histidine ammonia-lyase (EC 4.3.1.3). Genes: hutH (FCL42_10880, A0A4U1BP41)
  L-histidine = trans-urocanate + NH4(+) [RHEA:21232]
Step 2 of 3: urocanate hydratase (EC 4.2.1.49). Genes: hutU (FCL42_10885, A0A4U1BN03)
  4-imidazolone-5-propanoate = trans-urocanate + H2O [RHEA:13101]
Step 3 of 3: imidazolonepropionase (EC 3.5.2.7). Genes: hutI (FCL42_10895, A0A4U1BSN3)
  4-imidazolone-5-propanoate + H2O = N-formimidoyl-L-glutamate [RHEA:23660]
